A KEGG organism pathway
Organism: Lutzomyia longipalpis (Eukaryotes > Animals > Insects > Diptera)
Derived from the reference map by orthology, which does not show that the pathway is active here.
Only part of this genome's gene assignments is listed here.

## Genes
- alpha-Man-IIb (129788910): alpha-mannosidase [K01191; EC 3.2.1.24]
- beta-Man (129786418): beta-mannosidase [K01192; EC 3.2.1.25]
- 129786662: glucosylceramidase [K01201; EC 3.2.1.45]
- Fuca (129793265): alpha-L-fucosidase [K01206; EC 3.2.1.51]
- ENGase (129789875): mannosyl-glycoprotein endo-beta-N-acetylglucosaminidase [K01227; EC 3.2.1.96]
- 129786111: N4-(beta-N-acetylglucosaminyl)-L-asparaginase [K01444; EC 3.5.1.26]
- LManII (129791049): lysosomal alpha-mannosidase [K12311; EC 3.2.1.24]
- 129793331: chitooligosaccharidolytic beta-N-acetylglucosaminidase-like isoform X1 [K12373; EC 3.2.1.52]
- 129785999: hexosaminidase [K14459; EC 3.2.1.52]
- 129796653: non-lysosomal glucosylceramidase [K17108; EC 3.2.1.45]
- 129793178: beta-hexosaminidase Fdl [K20730; EC 3.2.1.52]

Name of this pathway: Other glycan degradation - Lutzomyia longipalpis
KEGG pathway lll00511
Class: Metabolism > Glycan biosynthesis and metabolism
